DNASE1L3
Organism: Homo sapiens
Evidence: text mining, prediction, high-throughput screens or automatic expansion of pathway diagrams; not curated as such by hand
Identifier: Q13609
Protein name: Deoxyribonuclease gamma

Text-mined or predicted regulation:
1. Transcription factors without a cited paper, each regulates transcription of DNASE1L3: CEBPA, CTCF, HNF4A, STAT1 [PAZAR, DoRothEA confidence D]; EP300 [ENCODE-distal]; NFKB1, RBPJ, ZNF207 [ReMap, DoRothEA confidence D]

Intercellular roles and location: ecm, extracellular, intracellular, secreted